Propanoyl-CoA degradation in Podila verticillata NRRL 6337

Class: Metabolic intermediate metabolism. Proteins placed by automatic annotation (unreviewed entries).

Sub-pathway: succinyl-CoA from propanoyl-CoA
Step 1 of 3: propionyl-CoA carboxylase (EC 6.4.1.3). Genes: MVEG_11252 (A0A086TL98)
  propanoyl-CoA + hydrogencarbonate + ATP = (S)-methylmalonyl-CoA + ADP + phosphate + H(+) [RHEA:23720]
